One subsystem of AGORA2 Bacillus altitudinis 41KF2b, a genome-scale metabolic model of Bacillus altitudinis 41KF2b, version 2.01: 3 reactions and 8 genes.

1. 6, 7-Dihydropteridine Reductase, EC 1.5.1.34
   6,7-dihydrobiopterin + H+ + NADH -> NAD+ + 5,6,7,8-tetrahydrobiopterin  (cytosol)
   Genes: g.239788.CDS.2900 or g.239788.CDS.2468 or g.239788.CDS.1100 or g.239788.CDS.3699

2. GTP Cyclohydrolase I, EC 3.5.4.16
   GTP + H2O -> 7,8-dihydroneopterin 3-triphosphate(4-) + Formate + H+  (cytosol)
   Genes: g.239788.CDS.2593 or g.239788.CDS.3116 or (g.239788.CDS.3544 or g.239788.CDS.528)

3. NADPH:6, 7-Dihydropteridine Oxidoreductase Ec:1.5.1.34
   6,7-dihydrobiopterin + H+ + NADPH -> NADP+ + 5,6,7,8-tetrahydrobiopterin  (cytosol)
   Genes: g.239788.CDS.3699 or g.239788.CDS.2468 or g.239788.CDS.1100 or g.239788.CDS.2900

Subsystem: Tetrahydrobiopterin metabolism